Protein processing in endoplasmic reticulum - Embiotoca jacksoni (black perch)
KEGG pathway eja04141
Organism: Embiotoca jacksoni (black perch) (Eukaryotes > Animals > Fishes > other Teleostei)
The steps and any description are KEGG's general ones. This genome's genes are matched to them by orthology.
Class: Genetic Information Processing > Folding, sorting and degradation

The endoplasmic reticulum (ER) is a subcellular organelle where proteins are folded with the help of lumenal chaperones. Newly synthesized peptides enter the ER via the sec61 pore and are glycosylated. Correctly folded proteins are packaged into transport vesicles that shuttle them to the Golgi complex. Misfolded proteins are retained within the ER lumen in complex with molecular chaperones. Proteins that are terminally misfolded bind to BiP and are directed toward degradation through the proteasome in a process called ER-associated degradation (ERAD). Accumulation of misfolded proteins in the ER causes ER stress and activates a signaling pathway called the unfolded protein response (UPR). In certain severe situations, however, the protective mechanisms activated by the UPR are not sufficient to restore normal ER function and cells die by apoptosis.

## Interactions and regulation (reference wiring, genes placed by orthology)
sec13/sec31b/sec31a binds sec23a group (sec23a, sec23b, sec24c, sec24b, sec24d, sec24a, 138215750 [SEC24]) and sar1ab/sar1aa/sar1b.
preb activates sar1ab/sar1aa/sar1b.
138202382 [ERO1LB] activates p4hb group (p4hb, pdia4, pdia6, txndc5).
bcap31 binds the complex of ssr1 group (ssr1, ssr2, ssr4, 138202517 [SSR1]) + sec61a1a group (sec61a1a, sec61b, sec61g, 138199437 [SEC61A]).
svip inhibits ubxn4 group (ubxn4, ubxn1, ubxn2a, ubxn6, nsfl1c) and nploc4.
svip binds vcp/138209249 [VCP].
ubxn4 group binds vcp/138209249 [VCP].
nploc4 binds vcp/138209249 [VCP] and ufd1l.
eif2ak3 activates eif2s1b by phosphorylation.
eif2ak3 activates nfe2/nfe2l2a.
eif2s1b activates atf4b/atf4a.
atf4b/atf4a activates ddit3.
ddit3 inhibits bcl2b/138215452 [BCL2].
nfe2/nfe2l2a activates ddit3.
wfs1a/wfs1b inhibits atf6/atf6b.
atf6/atf6b activates ddit3.
ern1/ern2 activates traf2b/138204826 [TRAF2]/138208307 [TRAF2] and xbp1.
traf2b/138204826 [TRAF2]/138208307 [TRAF2] activates map3k5/138193742 [MAP3K5].
map3k5/138193742 [MAP3K5] activates map2k7.
map2k7 activates mapk8a group (mapk8a, mapk8b, mapk10, mapk9).
xbp1 activates ddit3.
bcl2b/138215452 [BCL2] inhibits baxa/138215690 [BAX].
baxa/138215690 [BAX] activates capn1a group (capn1a, capn1, 138209703 [CAPN1], 138212182 [CAPN1], 138195508 [CAPN2], 138195509 [CAPN2], 138208769 [CAPN2], 138209706 [CAPN2]).

## Genes
ost4 (138203611): dolichyl-diphosphooligosaccharide---protein glycosyltransferase subunit 4 [K00730]
mogs (138209401): (RefSeq) mannosyl-oligosaccharide glucosidase [K01228; EC 3.2.1.106]
138193581: mannosyl-oligosaccharide 1,2-alpha-mannosidase IA [K01230; EC 3.2.1.113]
man1a2 (138201517): (RefSeq) mannosyl-oligosaccharide 1,2-alpha-mannosidase IB [K01230; EC 3.2.1.113]
man1a1 (138212044): (RefSeq) LOW QUALITY PROTEIN: mannosyl-oligosaccharide 1,2-alpha-mannosidase IA [K01230; EC 3.2.1.113]
capn1a (138195506): (RefSeq) calpain 1, (mu\/I) large subunit a [K01367; EC 3.4.22.52]
138209703: calpain-1 catalytic subunit-like [K01367; EC 3.4.22.52]
capn1 (138212037): (RefSeq) calpain-1 catalytic subunit [K01367; EC 3.4.22.52]
138212182: calpain-8-like [K01367; EC 3.4.22.52]
ngly1 (138215047): (RefSeq) peptide-N(4)-(N-acetyl-beta- glucosaminyl)asparagine amidase [K01456; EC 3.5.1.52]
baxa (138197799): apoptosis regulator BAX [K02159]
138215690: apoptosis regulator BAX [K02159]
bcl2b (138202976): apoptosis regulator Bcl-2 [K02161]
138215452: apoptosis regulator Bcl-2 [K02161]
skp1 (138213649): S-phase kinase-associated protein 1 [K03094]
138204826: uncharacterized protein [K03173; EC 2.3.2.27]
138208307: TNF receptor-associated factor 2-like isoform X1 [K03173; EC 2.3.2.27]
traf2b (138211824): TNF receptor-associated factor 2 [K03173; EC 2.3.2.27]
eif2s1b (138205581): translation initiation factor 2 subunit 1 [K03237]
hspa1b (138192722): heat shock 70kDa protein 1/6/8 [K03283]
hsc70 (138194367): heat shock 70kDa protein 1/6/8 [K03283]
138197476: heat shock 70kDa protein 1/6/8 [K03283]
hspa8 (138207638): heat shock 70kDa protein 1/6/8 [K03283]
138207752: heat shock 70kDa protein 1/6/8 [K03283]
138193885: cullin 1 [K03347]
138195508: calpain-2 catalytic subunit-like [K03853; EC 3.4.22.53]
138195509: calpain-2 catalytic subunit-like [K03853; EC 3.4.22.53]
138208769: calpain-2 catalytic subunit-like [K03853; EC 3.4.22.53]
138209706: calpain-2 catalytic subunit-like [K03853; EC 3.4.22.53]
rbx1 (138198259): (RefSeq) E3 ubiquitin-protein ligase RBX1 [K03868; EC 2.3.2.32]
hsp90aa1.2 (138203549): heat shock protein 90, alpha (cytosolic), class A member 1, tandem duplicate 2 [K04079]
hsp90aa1.1 (138203550): heat shock protein HSP 90-alpha 1 [K04079]
hsp90ab1 (138213268): heat shock protein HSP 90-beta [K04079]
atf4b (138198294): cyclic AMP-dependent transcription factor ATF-4 [K04374]
atf4a (138208874): cyclic AMP-dependent transcription factor ATF-4 [K04374]
138193742: mitogen-activated protein kinase kinase kinase 5 isoform X1 [K04426; EC 2.7.11.25]
map3k5 (138205699): (RefSeq) mitogen-activated protein kinase kinase kinase 5 [K04426; EC 2.7.11.25]
map2k7 (138208697): (RefSeq) dual specificity mitogen-activated protein kinase kinase 7 isoform X1 [K04431; EC 2.7.12.2]
mapk8a (138195395): mitogen-activated protein kinase 8 isoform X1 [K04440; EC 2.7.11.24]
mapk8b (138202248): mitogen-activated protein kinase 8 isoform X1 [K04440; EC 2.7.11.24]
mapk10 (138210882): mitogen-activated protein kinase 10 isoform X1 [K04440; EC 2.7.11.24]
mapk9 (138211006): mitogen-activated protein kinase 9 isoform X1 [K04440; EC 2.7.11.24]
ddit3 (138196679): DNA damage-inducible transcript 3 [K04452]
138191560: ubiquilin [K04523]
ubqln4 (138214348): ubiquilin [K04523]
ube2j2 (138203045): (RefSeq) ubiquitin-conjugating enzyme E2 J2 [K04554; EC 2.3.2.23]
ube2g2 (138201213): (RefSeq) ubiquitin-conjugating enzyme E2 G2 [K04555; EC 2.3.2.23]
prkn (138215151): (RefSeq) E3 ubiquitin-protein ligase parkin isoform X1 [K04556; EC 2.3.2.31]
ssr4 (138193319): translocon-associated protein subunit delta [K04571]
ganabb (138211702): (RefSeq) neutral alpha-glucosidase AB isoform X1 [K05546; EC 3.2.1.207]
nfe2 (138192620): nuclear factor erythroid 2-related factor 2 [K05638]
nfe2l2a (138200888): nuclear factor erythroid 2-related factor 2 [K05638]
138195244: ubiquitin-conjugating enzyme E2 D4-like [K06689; EC 2.3.2.23]
138205079: ubiquitin-conjugating enzyme E2 D2-like isoform X1 [K06689; EC 2.3.2.23]
ube2d2 (138211228): (RefSeq) ubiquitin-conjugating enzyme E2 D2 isoform X1 [K06689; EC 2.3.2.23]
ube2d4 (138215912): (RefSeq) ubiquitin-conjugating enzyme E2 D4 [K06689; EC 2.3.2.23]
138193837: dolichyl-diphosphooligosaccharide--protein glycosyltransferase subunit STT3B-like [K07151; EC 2.4.99.18]
stt3a (138196731): (RefSeq) dolichyl-diphosphooligosaccharide--protein glycosyltransferase subunit STT3A [K07151; EC 2.4.99.18]
138214289: dolichyl-diphosphooligosaccharide--protein glycosyltransferase subunit STT3B [K07151; EC 2.4.99.18]
sec61g (138199462): protein transport protein SEC61 subunit gamma and related proteins [K07342]
mbtps2 (138204476): (RefSeq) membrane-bound transcription factor site-2 protease [K07765; EC 3.4.24.85]
sar1ab (138195307): GTP-binding protein SAR1 [K07953; EC 3.6.5.-]
sar1aa (138201875): GTP-binding protein SAR1 [K07953; EC 3.6.5.-]
sar1b (138213635): GTP-binding protein SAR1 [K07953; EC 3.6.5.-]
canx (138194909): calnexin [K08054]
pdia3 (138206191): (RefSeq) protein disulfide-isomerase A3 [K08056; EC 5.3.4.1]
138209938: protein disulfide-isomerase A3-like [K08056; EC 5.3.4.1]
calr (138198804): calreticulin [K08057]
138199107: calreticulin [K08057]
calr3b (138203153): calreticulin [K08057]
mbtps1 (138212427): (RefSeq) membrane-bound transcription factor site-1 protease [K08653; EC 3.4.21.112]
ern1 (138194779): (RefSeq) serine\/threonine-protein kinase\/endoribonuclease IRE1 [K08852; EC 2.7.11.1, 3.1.26.-]
ern2 (138209218): (RefSeq) serine\/threonine-protein kinase\/endoribonuclease IRE1 [K08852; EC 2.7.11.1, 3.1.26.-]
eif2ak3 (138205097): (RefSeq) eukaryotic translation initiation factor 2-alpha kinase 3 [K08860; EC 2.7.11.1]
xbp1 (138191695): X box-binding protein 1 [K09027]
atf6b (138209875): cyclic AMP-dependent transcription factor ATF-6 beta [K09049]
atf6 (138198725): cyclic AMP-dependent transcription factor ATF-6 alpha [K09054]
sec61b (138194274): protein transport protein SEC61 subunit beta [K09481]
hspa4l (138199916): heat shock protein 110kDa [K09485]
hyou1 (138207664): hypoxia up-regulated 1 [K09486]
hsp90b1 (138206746): heat shock protein 90kDa beta [K09487]
hspa5 (138211661): (RefSeq) endoplasmic reticulum chaperone BiP [K09490; EC 5.6.1.10]
dnaja1 (138208766): DnaJ homolog subfamily A member 1 [K09502]
dnaja2b (138206120): DnaJ homolog subfamily A member 2 [K09503]
dnaja2a (138213391): DnaJ homolog subfamily A member 2 [K09503]
dnajb1a (138197910): DnaJ homolog subfamily B member 1 [K09507]
dnajb1b (138209695): DnaJ homolog subfamily B member 1 [K09507]
dnajb2 (138201260): DnaJ homolog subfamily B member 2 [K09508]
dnajb11 (138215328): DnaJ homolog subfamily B member 11 [K09517]
dnajb12a (138195309): DnaJ homolog subfamily B member 12 [K09518]
dnajb12b (138201869): DnaJ homolog subfamily B member 12 [K09518]
dnajc1 (138193935): DnaJ homolog subfamily C member 1 [K09521]
dnajc3a (138200911): DnaJ homolog subfamily C member 3 [K09523]
dnajc3b (138210622): DnaJ homolog subfamily C member 3 [K09523]
dnajc5aa (138192616): DnaJ homolog subfamily C member 5 [K09525]
dnajc5ab (138193610): DnaJ homolog subfamily C member 5 [K09525]
138193967: DnaJ homolog subfamily C member 5 [K09525]
dnajc5gb (138204974): DnaJ homolog subfamily C member 5 [K09525]
dnajc5ga (138212096): DnaJ homolog subfamily C member 5 [K09525]
dnajc10 (138201543): DnaJ homolog subfamily C member 10 [K09530; EC 1.8.4.-]
sec63 (138203468): translocation protein SEC63 [K09540]
cryaa (138213927): crystallin, alpha A [K09541]
hspb6 (138194391): crystallin, alpha B [K09542]
138196418: crystallin, alpha B [K09542]
bag1 (138203115): BCL2-associated athanogene 1 [K09555]
bag2 (138195443): BCL2-associated athanogene 2 [K09556]
stub1 (138202069): (RefSeq) E3 ubiquitin-protein ligase CHIP [K09561; EC 2.3.2.27]
138207756: E3 ubiquitin-protein ligase CHIP-like isoform X1 [K09561; EC 2.3.2.27]
hspbp1 (138198396): hsp70-interacting protein [K09562]
p4hb (138208812): (RefSeq) LOW QUALITY PROTEIN: protein disulfide-isomerase [K09580; EC 5.3.4.1]
pdia4 (138199474): (RefSeq) protein disulfide-isomerase A4 [K09582; EC 5.3.4.1]
pdia6 (138203331): (RefSeq) protein disulfide-isomerase A6 isoform X1 [K09584; EC 5.3.4.1]
lman1 (138210942): lectin, mannose-binding 1 [K10080]
lman2 (138210357): lectin, mannose-binding 2 [K10082]
edem1 (138195492): ER degradation enhancer, mannosidase alpha-like 1 [K10084]
edem2 (138215563): ER degradation enhancer, mannosidase alpha-like 2 [K10085]
edem3 (138198694): ER degradation enhancer, mannosidase alpha-like 3 [K10086]
138206592: ER degradation enhancer, mannosidase alpha-like 3 [K10086]
os9 (138201380): protein OS-9 [K10088]
fbxo2 (138210649): F-box protein 2 [K10099]
138192608: F-box protein 6 [K10100]
ube2g1a (138196687): (RefSeq) ubiquitin-conjugating enzyme E2 G1a [K10575; EC 2.3.2.23]
ube2g1b (138206425): (RefSeq) ubiquitin-conjugating enzyme E2G 1b [K10575; EC 2.3.2.23]
138208358: ubiquitin-conjugating enzyme E2 G1-like [K10575; EC 2.3.2.23]
ube2j1 (138205632): (RefSeq) ubiquitin-conjugating enzyme E2 J1 [K10578; EC 2.3.2.23]
ube4b (138192758): (RefSeq) ubiquitin conjugation factor E4 B isoform X1 [K10597; EC 2.3.2.27]
syvn1 (138210990): (RefSeq) E3 ubiquitin-protein ligase synoviolin [K10601; EC 2.3.2.27]
138212941: E3 ubiquitin-protein ligase AMFR-like isoform X1 [K10636; EC 2.3.2.36]
138199491: E3 ubiquitin-protein ligase MARCHF6 isoform X1 [K10661; EC 2.3.2.27]
138207247: E3 ubiquitin-protein ligase MARCHF6-like [K10661; EC 2.3.2.27]
rnf5 (138214983): (RefSeq) E3 ubiquitin-protein ligase RNF5 isoform X1 [K10666; EC 2.3.2.27]
138198409: UV excision repair protein RAD23 [K10839]
rad23ab (138199105): UV excision repair protein RAD23 [K10839]
rad23b (138211329): UV excision repair protein RAD23 [K10839]
138199437: protein transport protein SEC61 subunit alpha [K10956]
sec61a1a (138201097): protein transport protein SEC61 subunit alpha [K10956]
138202382: ERO1-like protein beta [K10976; EC 1.8.4.-]
derl1 (138194531): Derlin-1 [K11519]
uggt1 (138200109): UDP-glucose:glycoprotein glucosyltransferase [K11718; EC 2.4.1.-]
uggt2 (138200909): UDP-glucose:glycoprotein glucosyltransferase [K11718; EC 2.4.1.-]
atxn3 (138199901): ataxin-3 [K11863; EC 3.4.22.-]
sec62 (138203136): translocation protein SEC62 [K12275]
rpn1 (138198891): dolichyl-diphosphooligosaccharide---protein glycosyltransferase subunit 1 (ribophorin I) [K12666]
rpn2 (138209316): dolichyl-diphosphooligosaccharide---protein glycosyltransferase subunit 2 (ribophorin II) [K12667]
dad1 (138207372): dolichyl-diphosphooligosaccharide---protein glycosyltransferase subunit DAD1/OST2 [K12668]
ddost (138193242): dolichyl-diphosphooligosaccharide---protein glycosyltransferase subunit DDOST/WBP1 [K12670]
ssr1 (138193877): translocon-associated protein subunit alpha [K13249]
138202517: translocon-associated protein subunit alpha [K13249]
ssr2 (138214333): translocon-associated protein subunit beta [K13250]
vcp (138191749): transitional endoplasmic reticulum ATPase [K13525]
138209249: transitional endoplasmic reticulum ATPase [K13525]
yod1 (138198196): ubiquitin thioesterase OTU1 [K13719; EC 3.1.2.-]
txndc5 (138199423): (RefSeq) thioredoxin domain-containing protein 5 [K13984; EC 5.3.4.1]
derl2 (138210097): Derlin-2/3 [K13989]
ckap4 (138207481): cytoskeleton-associated protein 4 [K13999]
rrbp1a (138195510): ribosome-binding protein 1 [K14000]
sil1 (138211509): nucleotide exchange factor SIL1 [K14001]
preb (138211870): prolactin regulatory element-binding protein [K14003]
sec13 (138210441): protein transport protein SEC13 [K14004]
sec31b (138201868): protein transport protein SEC31 [K14005]
sec31a (138207819): protein transport protein SEC31 [K14005]
sec23a (138205008): protein transport protein SEC23 [K14006]
sec23b (138208200): protein transport protein SEC23 [K14006]
sec24c (138204795): protein transport protein SEC24 [K14007]
sec24b (138210346): protein transport protein SEC24 [K14007]
sec24d (138210881): protein transport protein SEC24 [K14007]
sec24a (138213600): protein transport protein SEC24 [K14007]
138215750: protein transport protein SEC24 [K14007]
erlec1 (138195466): endoplasmic reticulum lectin 1 [K14008]
bcap31 (138215552): B-cell receptor-associated protein 31 [K14009]
138193216: translocating chain-associated membrane protein 1 [K14010]
tram1 (138199520): translocating chain-associated membrane protein 1 [K14010]
ubxn6 (138198608): UBX domain-containing protein 6 [K14011]
nsfl1c (138210179): UBX domain-containing protein 1 [K14012]
svip (138206543): small VCP/p97-interacting protein [K14014]
nploc4 (138204616): nuclear protein localization protein 4 [K14015]
ufd1l (138215752): ubiquitin fusion degradation protein 1 [K14016]
plaa (138210899): phospholipase A-2-activating protein [K14018]
wfs1a (138209688): wolfamin [K14020]
wfs1b (138211480): wolfamin [K14020]
selenos (138212500): selenoprotein S [K14025]
sel1l (138203526): SEL1 protein [K14026]
herpud1 (138206384): homocysteine-responsive endoplasmic reticulum-resident ubiquitin-like domain member 1 protein [K14027]
man1b1a (138205427): (RefSeq) endoplasmic reticulum mannosyl-oligosaccharide 1,2-alpha-mannosidase [K23741; EC 3.2.1.209]
man1b1b (138208301): (RefSeq) mannosidase, alpha, class 1B, member 1b [K23741; EC 3.2.1.209]
ubxn4 (138201591): UBX domain-containing protein 1/4 [K24348]
ubxn1 (138211704): UBX domain-containing protein 1/4 [K24348]
ubxn2a (138203591): UBX domain-containing protein 2A [K24349]
ostc (138210891): oligosaccharyltransferase complex subunit OSTC [K26501]
tmem258 (138206461): transmembrane protein 258 [K26502]
krtcap2 (138194200): dolichyl-diphosphooligosaccharide--protein glycosyltransferase subunit KCP2 [K28202]
